Organism: Marinobacter profundi. Proteins placed by automatic annotation (unreviewed entries).

Sub-pathway: 1-deoxy-D-xylulose 5-phosphate from D-glyceraldehyde 3-phosphate and pyruvate
Step 1 of 1: 1-deoxy-D-xylulose-5-phosphate synthase (EC 2.2.1.7). Genes: dxs (CLH61_11775, A0A2G1UKK9)
  D-glyceraldehyde 3-phosphate + pyruvate + H(+) = 1-deoxy-D-xylulose 5-phosphate + CO2 [RHEA:12605]

Pathway: 1-deoxy-D-xylulose 5-phosphate biosynthesis (metabolic intermediate biosynthesis) in Marinobacter profundi.
